Chorismate biosynthesis in Crocosphaera subtropica ATCC 51142

Class: Metabolic intermediate biosynthesis. Proteins placed by automatic annotation (unreviewed entries).

Sub-pathway: chorismate from D-erythrose 4-phosphate and phosphoenolpyruvate
Step 3 of 7: 3-dehydroquinate dehydratase (EC 4.2.1.10). Genes: aroQ (cce_0263, B1X0B3)
  3-dehydroquinate = 3-dehydroshikimate + H2O [RHEA:21096]
Step 5 of 7: shikimate kinase (EC 2.7.1.71). Genes: aroK (cce_1382, B1WWK8)
  shikimate + ATP = 3-phosphoshikimate + ADP + H(+) [RHEA:13121]
